MapMan bin: Protein homeostasis > proteolysis > serine-type peptidase activities > S10-class serine carboxypeptidase (SCPL)
Species: Triticum turgidum
Database: MapMan bin assignment (PLAZA 5.0)
Identifier: 19.4.2.2
Parent bin: Protein homeostasis > proteolysis > serine-type peptidase activities

Genes assigned to this bin (129):
TRITD1Av1G032320, TRITD1Av1G108100, TRITD1Av1G132250, TRITD1Av1G132340, TRITD1Av1G193790, TRITD1Av1G223220, TRITD1Bv1G004440, TRITD1Bv1G041340, TRITD1Bv1G107860, TRITD1Bv1G126850, TRITD1Bv1G126920, TRITD1Bv1G183770, TRITD1Bv1G209850, TRITD1Bv1G220040, TRITD1Bv1G220180, TRITD1Bv1G221090, TRITD2Av1G010440, TRITD2Av1G015870, TRITD2Av1G037770, TRITD2Av1G160260, TRITD2Av1G173970, TRITD2Av1G192750, TRITD2Av1G223470, TRITD2Av1G242960, TRITD2Av1G243080,
TRITD2Av1G267820, TRITD2Bv1G013940, TRITD2Bv1G050900, TRITD2Bv1G135010, TRITD2Bv1G135040, TRITD2Bv1G143530, TRITD2Bv1G185590, TRITD2Bv1G203670, TRITD2Bv1G231520, TRITD3Av1G029950, TRITD3Av1G047940, TRITD3Av1G051240, TRITD3Av1G075740, TRITD3Av1G075930, TRITD3Av1G076080, TRITD3Av1G187020, TRITD3Av1G204500, TRITD3Av1G214780, TRITD3Av1G251390, TRITD3Bv1G034940, TRITD3Bv1G055760, TRITD3Bv1G057230, TRITD3Bv1G081720, TRITD3Bv1G081780, TRITD3Bv1G081910,
TRITD3Bv1G169930, TRITD3Bv1G185230, TRITD3Bv1G199420, TRITD3Bv1G243920, TRITD3Bv1G259070, TRITD4Av1G003150, TRITD4Av1G011910, TRITD4Av1G142270, TRITD4Av1G157070, TRITD4Av1G168050, TRITD4Av1G186420, TRITD4Av1G186450, TRITD4Av1G202220, TRITD4Bv1G003440, TRITD4Bv1G019950, TRITD4Bv1G020030, TRITD4Bv1G020040, TRITD4Bv1G020060, TRITD4Bv1G030830, TRITD4Bv1G032040, TRITD4Bv1G040510, TRITD4Bv1G059730, TRITD4Bv1G157840, TRITD4Bv1G159720, TRITD4Bv1G192080,
TRITD4Bv1G192090, TRITD5Av1G149650, TRITD5Av1G149660, TRITD5Av1G150430, TRITD5Av1G150440, TRITD5Av1G150500, TRITD5Av1G150510, TRITD5Av1G150530, TRITD5Av1G150540, TRITD5Av1G150550, TRITD5Av1G150630, TRITD5Av1G159310, TRITD5Av1G159320, TRITD5Av1G159340, TRITD5Av1G177300, TRITD5Av1G177450, TRITD5Av1G243710, TRITD5Av1G243720, TRITD5Av1G243730, TRITD5Bv1G139910, TRITD5Bv1G139920, TRITD5Bv1G139980, TRITD5Bv1G140000, TRITD5Bv1G140010, TRITD5Bv1G140020,
TRITD5Bv1G140080, TRITD5Bv1G140100, TRITD5Bv1G151120, TRITD5Bv1G151130, TRITD5Bv1G166580, TRITD5Bv1G166660, TRITD6Av1G006910, TRITD6Av1G017620, TRITD6Av1G080730, TRITD6Av1G210180, TRITD6Bv1G010110, TRITD6Bv1G025150, TRITD6Bv1G057390, TRITD6Bv1G083310, TRITD6Bv1G136770, TRITD6Bv1G206360, TRITD7Av1G000670, TRITD7Av1G036110, TRITD7Av1G046540, TRITD7Av1G047200, TRITD7Av1G121380, TRITD7Av1G216130, TRITD7Av1G253900, TRITD7Av1G263230, TRITD7Bv1G007690,
TRITD7Bv1G021190, TRITD7Bv1G099480, TRITD7Bv1G202880, TRITD7Bv1G214210
